Organism: Melghirimyces thermohalophilus. Proteins placed by automatic annotation (unreviewed entries).

Member: purine-nucleoside phosphorylase (EC 2.4.2.1). Genes: SAMN04488112_10826 (A0A1G6LMC6), SAMN04488112_10825 (A0A1G6LN52)
  a purine 2'-deoxy-D-ribonucleoside + phosphate = a purine nucleobase + 2-deoxy-alpha-D-ribose 1-phosphate [RHEA:36431]

Pathway: purine nucleoside salvage (purine metabolism) in Melghirimyces thermohalophilus.
